# Homologous recombination - Citrobacter braakii
KEGG pathway cbra03440
Organism: Citrobacter braakii (Prokaryotes > Bacteria > Enterobacteria > Citrobacter)
Derived from the reference map by orthology, which does not show that the pathway is active here.
Class: Genetic Information Processing > Replication and repair

Genes:
A6J81_21625: single-stranded-DNA-specific exonuclease RecJ [K07462; EC 3.1.-.-]
A6J81_15305: single-stranded DNA-binding protein SSB1 [K03111]
A6J81_17285: DNA replication and repair protein RecF [K03629]
A6J81_23520: DNA repair protein RecO [K03584]
A6J81_10805: recombination protein RecR [K06187]
recA (A6J81_22730): recombinase RecA [K03553]
A6J81_16490: DNA polymerase I [K02335; EC 2.7.7.7]
A6J81_01790: Holliday junction branch migration protein RuvA [K03550]
A6J81_01795: Holliday junction branch migration DNA helicase RuvB [K03551; EC 5.6.2.4]
A6J81_01785: crossover junction endodeoxyribonuclease RuvC [K01159; EC 3.1.21.10]
A6J81_17690: ATP-dependent DNA helicase RecG [K03655; EC 5.6.2.4]
A6J81_21950: exodeoxyribonuclease V subunit beta [K03582; EC 3.1.11.5]
A6J81_21940: exodeoxyribonuclease V subunit gamma [K03583; EC 3.1.11.5]
A6J81_21955: exodeoxyribonuclease V subunit alpha [K03581; EC 3.1.11.5]
A6J81_12430: DNA polymerase III subunit alpha [K02337; EC 2.7.7.7]
A6J81_17280: DNA polymerase III subunit beta [K02338; EC 2.7.7.7]
A6J81_10815: DNA polymerase III subunit gamma/tau [K02343; EC 2.7.7.7]
A6J81_09870: DNA polymerase III subunit delta [K02340; EC 2.7.7.7]
A6J81_07060: DNA polymerase III subunit delta' [K02341; EC 2.7.7.7]
A6J81_12270: DNA polymerase III subunit epsilon [K02342; EC 2.7.7.7]
A6J81_01885: DNA polymerase III subunit theta [K02345; EC 2.7.7.7]
A6J81_14030: DNA polymerase III subunit chi [K02339; EC 2.7.7.7]
A6J81_13610: DNA polymerase III subunit psi [K02344; EC 2.7.7.7]
A6J81_16040: primosomal protein N' [K04066; EC 5.6.2.4]
A6J81_14495: primosomal replication protein N [K02686]
A6J81_10830: primosomal replication protein N'' [K04067]
A6J81_13680: primosomal protein DnaT [K02317]
